A KEGG organism pathway
Organism: Bacillus xiamenensis (Prokaryotes > Bacteria > Bacilli > Bacillus)
Genes are placed on KEGG's reference pathway by orthology. The organism may not use every step.

## Reaction sequence 1
1) D-Glucose 1-phosphate => dTDP-glucose. dTTP + D-Glucose 1-phosphate <=> Diphosphate + dTDP-glucose (R02328, EC 2.7.7.24). Catalysed by glucose-1-phosphate thymidylyltransferase: BK049_09770.
2) dTDP-glucose => dTDP-4-oxo-6-deoxy-D-glucose. dTDP-glucose <=> dTDP-4-oxo-6-deoxy-D-glucose + H2O (R06513, EC 4.2.1.46). Catalysed by dTDP-glucose 4,6-dehydratase: BK049_09775.
3) dTDP-4-oxo-6-deoxy-D-glucose <=> dTDP-4-dehydro-beta-L-rhamnose (R06514, EC 5.1.3.13). Catalysed by dTDP-4-dehydrorhamnose 3,5-epimerase: BK049_09785.
4) dTDP-4-dehydro-beta-L-rhamnose => dTDP-L-rhamnose. dTDP-L-rhamnose + NADP+ <=> dTDP-4-dehydro-beta-L-rhamnose + NADPH + H+ (R02777, EC 1.1.1.133). Catalysed by dTDP-4-dehydrorhamnose reductase: BK049_09780.

## Further reactions
* D-Glucose 1-phosphate <=> D-Glucose 6-phosphate (R08639, EC 5.4.2.2). Catalysed by phosphoglucomutase: BK049_03495.
* 1D-myo-Inositol 3-phosphate => myo-Inositol. 1D-myo-Inositol 3-phosphate + H2O <=> myo-Inositol + Orthophosphate (R01187, EC 3.1.3.25). Catalysed by myo-inositol-1(or 4)-monophosphatase: BK049_01245.
* D-Glucose => D-Glucose 6-phosphate. ATP + D-Glucose <=> ADP + D-Glucose 6-phosphate (R00299, EC 2.7.1.2). Catalysed by glucokinase: BK049_15850.

This pathway is Streptomycin biosynthesis - Bacillus xiamenensis.
KEGG pathway bxi00521
Class: Metabolism > Biosynthesis of other secondary metabolites

## Modules complete in this genome
* dTDP-L-Rha biosynthesis, Glc-1P => dTDP-L-Rha (M00793)
